# Protein homeostasis > ubiquitin-proteasome system > ubiquitin-fold protein deconjugation > ubiquitin deconjugation > UCH deubiquitinase activities > deubiquitinase (UCH1/2)

Organism: Cucumis sativus L.
Source: MapMan bin assignment (PLAZA 5.0)

Genes assigned to this bin (1):
- CsaV3_5G040570

Identifier: 19.2.3.1.3.1
Parent bin: Protein homeostasis > ubiquitin-proteasome system > ubiquitin-fold protein deconjugation > ubiquitin deconjugation > UCH deubiquitinase activities
